Organism: Brassica oleracea
Source: MapMan bin assignment (PLAZA 5.0)

Genes assigned to this bin (2):
- BolC7t44598H
- BolC9t53499H

MapMan bin: Redox homeostasis > glutathione-based redox regulation > glutathione biosynthesis > glutathione synthetase (GS)
Identifier: 10.3.1.2
Parent bin: Redox homeostasis > glutathione-based redox regulation > glutathione biosynthesis
